Organism: Aquila chrysaetos chrysaetos. Proteins placed by automatic annotation (unreviewed entries).

Member: sphingomyelin phosphodiesterase (EC 3.1.4.12). Genes: SMPD3 (A0A663DNV1)
  a sphingomyelin + H2O = phosphocholine + an N-acylsphing-4-enine + H(+) [RHEA:19253]
  an N-(acyl)-sphingosylphosphocholine + H2O = an N-acyl-sphingoid base + phosphocholine + H(+) [RHEA:45300]
  1-hexadecanoyl-sn-glycero-3-phosphocholine + H2O = 1-hexadecanoyl-sn-glycerol + phosphocholine + H(+) [RHEA:41119]
  1-O-octadecyl-sn-glycero-3-phosphocholine + H2O = 1-O-octadecyl-sn-glycerol + phosphocholine + H(+) [RHEA:39923]
  a sphingosylphosphocholine + H2O = a sphingoid base + phosphocholine + H(+) [RHEA:45296]
  N-(hexadecanoyl)-sphing-4-enine-1-phosphocholine + H2O = N-hexadecanoylsphing-4-enine + phosphocholine + H(+) [RHEA:45644]
  N-(15Z-tetracosenoyl)sphing-4-enine-1-phosphocholine + H2O = N-(15Z-tetracosenoyl)-sphing-4-enine + phosphocholine + H(+) [RHEA:45320]
  N-(tetracosanoyl)-sphing-4-enine-1-phosphocholine + H2O = N-tetracosanoyl-sphing-4-enine + phosphocholine + H(+) [RHEA:45324]
Member: sphingomyelin phosphodiesterase (EC 3.1.4.12). Genes: LOC115340391 (A0A663DWH8)
  a sphingomyelin + H2O = phosphocholine + an N-acylsphing-4-enine + H(+) [RHEA:19253]
  N-(hexadecanoyl)-sphing-4-enine-1-phosphocholine + H2O = N-hexadecanoylsphing-4-enine + phosphocholine + H(+) [RHEA:45644]
Member: ceramidase (EC 3.5.1.23). Genes: ACER3 (A0A663ERK0), ACER2 (A0A663EYK5), ACER1 (A0A663FGM5)
  an N-acylsphing-4-enine + H2O = sphing-4-enine + a fatty acid [RHEA:20856]
  N-(9Z-octadecenoyl)-sphing-4-enine + H2O = sphing-4-enine + (9Z)-octadecenoate [RHEA:41299]
  an N-acylsphinganine + H2O = sphinganine + a fatty acid [RHEA:33551]
Member. Genes: CERS2 (A0A663DQZ8), CERS3 (A0A663EJD1), CERS5 (A0A663EKL5), CERS6 (A0A663EP81), LOC115349332 (A0A663F8L9)
  sphinganine + octadecanoyl-CoA = N-(octadecanoyl)-sphinganine + CoA + H(+) [RHEA:36547]
Member. Genes: UGCG (A0A663FCV6)
  N-(9Z-octadecenoyl)-sphing-4-enine + UDP-alpha-D-xylose = beta-D-xylosyl-(1<->1')-N-(9Z-octadecenoyl)-sphing-4-enine + UDP + H(+) [RHEA:70247]
  UDP-alpha-D-xylose + an N-acylsphing-4-enine = a beta-D-xylosyl-(1<->1')-N-acylsphing-4-enine + UDP + H(+) [RHEA:70243]
Other members. Genes: SPTSSA (A0A663DL33), SPTSSB (A0A663DS91), ENSACCG00020001905.1 (A0A663DSR9)

Pathway: sphingolipid metabolism (lipid metabolism) in Aquila chrysaetos chrysaetos.
